L-cysteine biosynthesis I

Organism: Boechera stricta
Source: BstrictaCyc enzyme list, placed on PMN pathways by enzyme name (computationally predicted pathway/genome database)

Identifier: CYSTSYN-PWY
Pathway class: L-cysteine Biosynthesis
Linked pathways: L-cysteine -> L-methionine biosynthesis I; L-serine -> L-serine biosynthesis I
Evidence in the reference record: experimental

Summary (from the reference record of this pathway):
Cysteine biosynthesis represents the final step of sulfate assimilatory reduction and the sole entry point of reduced sulfur into an organic form in plants. Serine provides the amino acid backbone for cysteine synthesis which proceeds via the acetyl-activated intermediate O-acetylserine. Cysteine is not only a protein constituent, but a substrate for methionine biosynthesis, and a precursor for the synthesis of essential molecules such as glutathione, thiamine, biotin and coenzyme A. Both enzymes and the whole pathway occur in plastids, cytosol, and mitochondria. There are possible cross-talk and compensation of cysteine biosynthesis among the three subcellular locations[PMID 17293560]. Regulation mechanisms (reviewed in[PMID 16386330]): SAT activity limits the rate of cysteine formation. The cytosolic SAT isoforms are feedback inhibited by cysteine. In addition, SAT activity is regulated via the cysteine synthase complex (CSC) which consists of a dimmer of homotrimer SAT and a homodimer OAS-TL. By forming the complex, SAT becomes active whereas OAS-TL becomes inactive. When sulfide is in limited supply and OAS accumulates, it triggers the dissociation of the CSC complex. Thus SAT becomes inactive and consequently the consumption of serine and acetyl-CoA stops. The Arabidopsis genome contains five SAT genes and nine OAS-TL genes. SAT1, 3 and 5 are the predominantly expressed isoforms. The high Km of SAT2 and 4 suggests these two isoforms not likely important for cysteine biosynthesis in vivo[PMID 15579666]. OAS-TL A1, B and C are the three most expressed OAS-TL genes and the activities of the three isoforms have been characterized[PMID 10940562].

Reactions in order:
1. L-serine + acetyl-CoA => O-acetyl-L-serine + coenzyme A (EC 2.3.1.30; SERINE-O-ACETTRAN-RXN)
   enzyme: serine acetyltransferase, encoded by Bostr.7867s1424, Bostr.18351s0224, Bostr.3127s0001, Bostr.3640s0088, Bostr.26833s0585
2. O-acetyl-L-serine + hydrogen sulfide => L-cysteine + acetate + H+ (EC 2.5.1.47; ACSERLY-RXN)
   enzyme: O-acetylserine sulfhydrylase, encoded by Bostr.0597s0115, Bostr.2570s0200, Bostr.13158s0137, Bostr.25993s0400, Bostr.20903s0194, Bostr.29827s0031, Bostr.29827s0033, Bostr.19046s0081, Bostr.7128s0024

Genes (14): Bostr.7867s1424, Bostr.18351s0224, Bostr.3127s0001, Bostr.3640s0088, Bostr.26833s0585, Bostr.0597s0115, Bostr.2570s0200, Bostr.13158s0137, Bostr.25993s0400, Bostr.20903s0194, Bostr.29827s0031, Bostr.29827s0033, Bostr.19046s0081, Bostr.7128s0024
